Malonyl-CoA biosynthesis in Salicibibacter cibi

Class: Lipid metabolism. Proteins placed by automatic annotation (unreviewed entries).

Sub-pathway: malonyl-CoA from acetyl-CoA
Step 1 of 1: biotin carboxylase (EC 6.3.4.14). Genes: accC (HUG20_13855, A0A7T7CG76)
  N(6)-biotinyl-L-lysyl-[protein] + hydrogencarbonate + ATP = N(6)-carboxybiotinyl-L-lysyl-[protein] + ADP + phosphate + H(+) [RHEA:13501]
Step 1 of 1: acetyl-CoA carboxytransferase (EC 2.1.3.15). Genes: accD (HUG20_15195, A0A7T6ZFA5), accA (HUG20_15190, A0A7T7CGE8)
  N(6)-carboxybiotinyl-L-lysyl-[protein] + acetyl-CoA = N(6)-biotinyl-L-lysyl-[protein] + malonyl-CoA [RHEA:54728]
